Vesicle trafficking > ER export trafficking > vesicle tethering > TRAPP-I tethering complex > component TRAPPC5/TRS31
Oryza sativa ssp. japonica, MapMan bin assignment (PLAZA 5.0)

Identifier: 22.1.3.1.5
Parent bin: Vesicle trafficking > ER export trafficking > vesicle tethering > TRAPP-I tethering complex

Genes assigned to this bin (1):
- LOC4327685 (trafficking protein particle complex subunit 5)
